Transport in Legionella maceachernii ATCC 35300
Subsystem of EMBL GEMs Legionella maceachernii ATCC 35300, a genome-scale metabolic model of Legionella maceachernii ATCC 35300. It holds 53 reactions and 37 genes.
The model file names no subsystems; reactions are grouped by the subsystem or pathway that their identifiers have in BiGG, VMH, KEGG or MetaCyc, so a group may be only a fragment of its pathway.

1. 2 Phosphoglycolate transport inout via proton symport
   H+ [extracellular space] + 2-Phosphoglycolate [extracellular space] <-> 2-Phosphoglycolate [cytosol] + H+ [cytosol]

2. 6 Phospho D gluconate transport inout via proton symport
   H+ [extracellular space] + 6-Phospho-D-gluconate [extracellular space] <-> 6-Phospho-D-gluconate [cytosol] + H+ [cytosol]

3. Acetoin transport via ABC system
   ATP [cytosol] + H2O [cytosol] + R Acetoin [extracellular space] -> ADP [cytosol] + H+ [cytosol] + Phosphate [cytosol] + R Acetoin [cytosol]

4. L-arabinose transport via proton symport
   L-Arabinose [extracellular space] + H+ [extracellular space] <-> L-Arabinose [cytosol] + H+ [cytosol]
   Genes: WP_058451616.1

5. Cadmium transport out via ABC system, EC 3.6.3.46
   ATP [cytosol] + Cadmium [cytosol] + H2O [cytosol] -> ADP [cytosol] + H+ [cytosol] + Phosphate [cytosol] + Cadmium [extracellular space]
   Genes: WP_078767325.1

6. Cadminum transport out via antiport
   Cadmium [cytosol] + H+ [extracellular space] + Potassium [extracellular space] -> H+ [cytosol] + Potassium [cytosol] + Cadmium [extracellular space]
   Genes: WP_058452620.1

7. Choline transport via ABC system
   ATP [cytosol] + H2O [cytosol] + Choline [extracellular space] -> ADP [cytosol] + Choline [cytosol] + H+ [cytosol] + Phosphate [cytosol]
   Genes: WP_058453755.1 and WP_058453756.1

8. Choline sulfate transport in via ABC system
   ATP [cytosol] + H2O [cytosol] + Choline sulfate [extracellular space] -> ADP [cytosol] + H+ [cytosol] + Phosphate [cytosol] + Choline sulfate [cytosol]

9. Citrulline reversible transport via proton symport
   H+ [extracellular space] + L-Citrulline [extracellular space] <-> L-Citrulline [cytosol] + H+ [cytosol]

10. Cobalt (Co+2) transport via diffusion (extracellular to cytoplasm)
   Co2+ [cytosol] <-> Co2+ [extracellular space]
   Genes: WP_058452278.1

11. L-carnitine transport via ABC system
   ATP [cytosol] + H2O [cytosol] + L-Carnitine [extracellular space] -> ADP [cytosol] + L-Carnitine [cytosol] + H+ [cytosol] + Phosphate [cytosol]
   Genes: WP_058453755.1 and WP_058453756.1

12. Copper export via ATPase, EC 3.6.3.4
   ATP [cytosol] + Cu2+ [cytosol] + H2O [cytosol] -> ADP [cytosol] + H+ [cytosol] + Phosphate [cytosol] + Cu2+ [extracellular space]
   Genes: WP_058453522.1 or WP_078767325.1

13. Diacetyl transport out via proton antiport
   H+ [extracellular space] + Diacetyl [cytosol] -> H+ [cytosol] + Diacetyl [extracellular space]

14. Fructose 6 phosphate transport via phosphate antiport
   2 Phosphate [cytosol] + D-Fructose 6-phosphate [extracellular space] -> D-Fructose 6-phosphate [cytosol] + 2 Phosphate [extracellular space]

15. Iron (II) transport via ABC system
   ATP [cytosol] + H2O [cytosol] + Fe2+ [extracellular space] -> ADP [cytosol] + Fe2+ [cytosol] + H+ [cytosol] + Phosphate [cytosol]
   Genes: WP_058450879.1 or WP_058451903.1 or WP_058453156.1

16. D-fructose transport via PEP:Pyr PTS
   Phosphoenolpyruvate [cytosol] + D-Fructose [extracellular space] -> D-Fructose 1-phosphate [cytosol] + Pyruvate [cytosol]
   Genes: WP_058453541.1

17. Fumarate reversible transport via symport
   Fumarate [extracellular space] + H+ [extracellular space] <-> Fumarate [cytosol] + H+ [cytosol]
   Genes: WP_058453710.1 or WP_078767465.1

18. Glucose 1 phosphate transport via phosphate antiport
   2 Phosphate [cytosol] + D-Glucose 1-phosphate [extracellular space] -> D-Glucose 1-phosphate [cytosol] + 2 Phosphate [extracellular space]

19. D galactose transport in via proton symport
   D-Galactose [extracellular space] + H+ [extracellular space] -> D-Galactose [cytosol] + H+ [cytosol]

20. D-galacturonate transport via proton symport, reversible
   D-Galacturonate [extracellular space] + H+ [extracellular space] <-> D-Galacturonate [cytosol] + H+ [cytosol]
   Genes: WP_058451813.1 or WP_078767402.1

21. D-glucuronate transport via proton symport, reversible
   D-Glucuronate [extracellular space] + H+ [extracellular space] <-> D-Glucuronate [cytosol] + H+ [cytosol]
   Genes: WP_058451813.1 or WP_078767402.1

22. L glutamate transport via proton symport  reversible
   L-Glutamate [extracellular space] + H+ [extracellular space] <-> L-Glutamate [cytosol] + H+ [cytosol]
   Genes: WP_058450863.1

23. Glycine betaine transport via ABC system
   ATP [cytosol] + H2O [cytosol] + Glycine betaine [extracellular space] -> ADP [cytosol] + Glycine betaine [cytosol] + H+ [cytosol] + Phosphate [cytosol]
   Genes: WP_058453755.1 and WP_058453756.1

24. Glycine betaine transport via proton symport, reversible
   Glycine betaine [extracellular space] + H+ [extracellular space] <-> Glycine betaine [cytosol] + H+ [cytosol]

25. Sn-Glycerol 3-phosphate transport via ABC system, EC 3.6.3.20
   ATP [cytosol] + H2O [cytosol] + Glycerol 3-phosphate [extracellular space] -> ADP [cytosol] + Glycerol 3-phosphate [cytosol] + H+ [cytosol] + Phosphate [cytosol]
   Genes: WP_058451370.1 and WP_058451371.1 and WP_058451372.1 and WP_058452583.1

26. L histidine reversible transport via proton symport
   H+ [extracellular space] + L-Histidine [extracellular space] <-> H+ [cytosol] + L-Histidine [cytosol]
   Genes: WP_058451416.1

27. L isoleucine reversible transport via proton symport
   H+ [extracellular space] + L-Isoleucine [extracellular space] <-> H+ [cytosol] + L-Isoleucine [cytosol]
   Genes: WP_058450993.1

28. Inositol transport in via proton symport
   H+ [extracellular space] + Myo-Inositol [extracellular space] <-> H+ [cytosol] + Myo-Inositol [cytosol]

29. L leucine reversible transport via proton symport
   H+ [extracellular space] + L-Leucine [extracellular space] <-> H+ [cytosol] + L-Leucine [cytosol]
   Genes: WP_058450993.1

30. L lysine transport out via proton antiport reversible
   L-Lysine [cytosol] + H+ [extracellular space] -> H+ [cytosol] + L-Lysine [extracellular space]
   Genes: WP_058452944.1

31. L malate reversible transport via proton symport
   H+ [extracellular space] + L-Malate [extracellular space] <-> H+ [cytosol] + L-Malate [cytosol]
   Genes: WP_058453710.1 or WP_078767465.1

32. D-mannose transport via PEP:Pyr PTS
   Phosphoenolpyruvate [cytosol] + D-Mannose [extracellular space] -> D-Mannose 6-phosphate [cytosol] + Pyruvate [cytosol]
   Genes: WP_058453541.1

33. L-methionine transport via ABC system
   ATP [cytosol] + H2O [cytosol] + L-Methionine [extracellular space] -> ADP [cytosol] + H+ [cytosol] + L-Methionine [cytosol] + Phosphate [cytosol]
   Genes: WP_058451530.1 and WP_058451531.1 and WP_058451532.1

34. Magnesium transport via ABC system, EC 3.6.3.2
   ATP [cytosol] + H2O [cytosol] + Magnesium [extracellular space] -> ADP [cytosol] + H+ [cytosol] + Magnesium [cytosol] + Phosphate [cytosol]
   Genes: WP_058451474.1

35. Magnesium transport in/out via permease (no H+)
   Magnesium [extracellular space] -> Magnesium [cytosol]
   Genes: WP_058452278.1

36. Manganese transport in via proton symport
   H+ [extracellular space] + Mn2+ [extracellular space] -> H+ [cytosol] + Mn2+ [cytosol]
   Genes: WP_058453133.1

37. Nickel transport via ABC system, EC 3.6.3.24
   ATP [cytosol] + H2O [cytosol] + Nickel [extracellular space] -> ADP [cytosol] + H+ [cytosol] + Nickel [cytosol] + Phosphate [cytosol]
   Genes: WP_058451469.1

38. O-antigen unit (O5) translocase
   H+ [periplasm] + Undecaprenyl diphosphate galactose-rhamnose-mannose-abequose-acetyl [cytosol] -> H+ [cytosol] + Undecaprenyl diphosphate galactose-rhamnose-mannose-abequose-acetyl [periplasm]

39. O-antigen unit (O5) translocase
   Undecaprenyl diphosphate galactose-rhamnose-mannose-abequose-acetyl [periplasm] -> Undecaprenyl diphosphate galactose-rhamnose-mannose-abequose-acetyl [extracellular space]

40. Octadecanoate transport via proton symport
   H+ [periplasm] + Octadecanoate (n-C18:0) [periplasm] -> H+ [cytosol] + Octadecanoate (n-C18:0) [cytosol]
   Genes: WP_058453319.1

41. Octadecenoate transport via proton symport
   H+ [periplasm] + Octadecenoate (n-C18:1) [periplasm] -> H+ [cytosol] + Octadecenoate (n-C18:1) [cytosol]
   Genes: WP_058453319.1

42. L-proline transport via ABC system
   ATP [cytosol] + H2O [cytosol] + L-Proline [extracellular space] -> ADP [cytosol] + H+ [cytosol] + Phosphate [cytosol] + L-Proline [cytosol]
   Genes: WP_058453755.1 and WP_058453756.1

43. Putrescine transport via ABC system, EC 3.6.3.31
   ATP [cytosol] + H2O [cytosol] + Putrescine [extracellular space] -> ADP [cytosol] + H+ [cytosol] + Phosphate [cytosol] + Putrescine [cytosol]
   Genes: WP_058451073.1 and WP_058451074.1 and WP_058451075.1 and WP_058451088.1

44. Agmatine/putrescine antiporter (periplasm)
   Putrescine [cytosol] + Agmatine [periplasm] <-> Agmatine [cytosol] + Putrescine [periplasm]

45. L serine reversible transport via proton symport
   H+ [extracellular space] + L-Serine [extracellular space] <-> H+ [cytosol] + L-Serine [cytosol]
   Genes: WP_058451569.1

46. Sulfate transport in via proton symport
   H+ [extracellular space] + Sulfate [extracellular space] -> H+ [cytosol] + Sulfate [cytosol]
   Genes: WP_058451806.1

47. Spermidine transport via ABC system, EC 3.6.3.31
   ATP [cytosol] + H2O [cytosol] + Spermidine [extracellular space] -> ADP [cytosol] + H+ [cytosol] + Phosphate [cytosol] + Spermidine [cytosol]
   Genes: WP_058451073.1 and WP_058451074.1 and WP_058451075.1 and WP_058451088.1

48. Sulfur diffusion
   Sulfur [extracellular space] <-> Sulfur [cytosol]
   Genes: none (spontaneous)

49. L threonine reversible transport via proton symport
   H+ [extracellular space] + L-Threonine [extracellular space] <-> H+ [cytosol] + L-Threonine [cytosol]

50. L tyrosine reversible transport via proton symport
   H+ [extracellular space] + L-Tyrosine [extracellular space] <-> H+ [cytosol] + L-Tyrosine [cytosol]
   Genes: WP_058451797.1

51. L valine reversible transport via proton symport
   H+ [extracellular space] + L-Valine [extracellular space] <-> H+ [cytosol] + L-Valine [cytosol]
   Genes: WP_058450993.1

52. Citrate transport in via Zn complex
   Citrate [extracellular space] + H+ [extracellular space] + Zinc [extracellular space] -> Citrate [cytosol] + H+ [cytosol] + Zinc [cytosol]

53. Zinc transport out via antiport
   Zinc [cytosol] + H+ [extracellular space] + Potassium [extracellular space] -> H+ [cytosol] + Potassium [cytosol] + Zinc [extracellular space]
   Genes: WP_058452620.1

Genes: WP_058451616.1, WP_078767325.1, WP_058452620.1, WP_058453755.1, WP_058453756.1, WP_058452278.1, WP_058453522.1, WP_058450879.1, WP_058451903.1, WP_058453156.1, WP_058453541.1, WP_058453710.1, WP_078767465.1, WP_058451813.1, WP_078767402.1, WP_058450863.1, WP_058451370.1, WP_058451371.1, WP_058451372.1, WP_058452583.1, WP_058451416.1, WP_058450993.1, WP_058452944.1, WP_058451530.1, WP_058451531.1, WP_058451532.1, WP_058451474.1, WP_058453133.1, WP_058451469.1, WP_058453319.1, WP_058451073.1, WP_058451074.1, WP_058451075.1, WP_058451088.1, WP_058451569.1, WP_058451806.1, WP_058451797.1